Adenosylcobalamin biosynthesis in Pyrobaculum neutrophilum V24Sta

Class: Cofactor biosynthesis. Proteins placed by automatic annotation (unreviewed entries).

Sub-pathway: cob(II)yrinate a,c-diamide from sirohydrochlorin (anaerobic route)
Step 6 of 10: cobalt-precorrin-5B (C(1))-methyltransferase (EC 2.1.1.195). Genes: cbiD (Tneu_0298, B1YBB8)
  Co-precorrin-5B + S-adenosyl-L-methionine = Co-precorrin-6A + S-adenosyl-L-homocysteine [RHEA:26285]
Step 8 of 10: cobalt-precorrin-6B (C(15))-methyltransferase [decarboxylating] (EC 2.1.1.196). Genes: cbiT (Tneu_0299, B1YBB9)
  Co-precorrin-6B + S-adenosyl-L-methionine = Co-precorrin-7 + S-adenosyl-L-homocysteine + CO2 [RHEA:36067]
Step 10 of 10: cobyrinate a,c-diamide synthase (glutamine-hydrolyzing) (EC 6.3.5.11). Genes: cbiA (Tneu_0337, B1YBQ3)
  cob(II)yrinate + 2 L-glutamine + 2 ATP + 2 H2O = cob(II)yrinate a,c diamide + 2 L-glutamate + 2 ADP + 2 phosphate + 2 H(+) [RHEA:26289]

Sub-pathway: adenosylcobalamin from cob(II)yrinate a,c-diamide
Step 7 of 7: adenosylcobinamide-GDP ribazoletransferase (EC 2.7.8.26). Genes: cobS (Tneu_0289, B1YBB0)
  alpha-ribazole 5'-phosphate + adenosylcob(III)inamide-GDP = adenosylcob(III)alamin 5'-phosphate + GMP + H(+) [RHEA:23560]
  alpha-ribazole + adenosylcob(III)inamide-GDP = adenosylcob(III)alamin + GMP + H(+) [RHEA:16049]

Not placed at a step:
Other members. Genes: cobD (Tneu_0282, B1YBA3), Tneu_0296 (B1YBB6), Tneu_0297 (B1YBB7), Tneu_0301 (B1YBC1)
